One subsystem of AGORA2 Paeniclostridium sordellii UMC178, a genome-scale metabolic model of Paeniclostridium sordellii UMC178, version 2.01: 18 reactions and 21 genes.
Reactions are grouped by the subsystem they have in other AGORA2 strains.

- Aminoacetaldehyde + Water + Nicotinamide adenine dinucleotide <=> Glycine + 2 proton + Nicotinamide adenine dinucleotide - reduced in the cytoplasm. aldehyde dehydrogenase (aminoacetaldehyde, nad[c]) (EC 1.2.1.3), encoded by Paeniclostridium_sordellii_UMC178__.RAST.CDS.468.
- Acetaldehyde + Coenzyme A + Nicotinamide adenine dinucleotide <=> Acetyl-CoA + proton + Nicotinamide adenine dinucleotide - reduced in the cytoplasm. acetaldehyde dehydrogenase (acetylating) (EC 1.2.1.10), encoded by Paeniclostridium_sordellii_UMC178__.RAST.CDS.2954.
- Acetyl-CoA + Carboxybiotin-carboxyl-carrier protein => Holocarboxylase (biotin covalent bound to Lys residue of apoC) + Malonyl-CoA in the cytoplasm. Acetyl-CoA:carbon-dioxide ligase (ADP-forming) (EC 6.4.1.2), encoded by (Paeniclostridium_sordellii_UMC178__.RAST.CDS.966 or Paeniclostridium_sordellii_UMC178__.RAST.CDS.1488) and (Paeniclostridium_sordellii_UMC178__.RAST.CDS.966 or Paeniclostridium_sordellii_UMC178__.RAST.CDS.1487).
- Acetyl-CoA + Carbon dioxide + Reduced ferredoxin <=> Coenzyme A + Oxidized ferredoxin + proton + Pyruvate in the cytoplasm. Pyruvate-flavodoxin oxidoreductase (EC 1.2.7.-) (EC 1.2.7.1), encoded by Paeniclostridium_sordellii_UMC178__.RAST.CDS.2182 or Paeniclostridium_sordellii_UMC178__.RAST.CDS.172.
- D-lactate + Nicotinamide adenine dinucleotide <=> proton + Nicotinamide adenine dinucleotide - reduced + Pyruvate in the cytoplasm. D-Lactate Dehydrogenase (EC 1.1.1.28), encoded by Paeniclostridium_sordellii_UMC178__.RAST.CDS.2967.
- Coenzyme A + Pyruvate => Acetyl-CoA + Formate in the cytoplasm. pyruvate formate lyase (EC 2.3.1.54), encoded by Paeniclostridium_sordellii_UMC178__.RAST.CDS.3232 or Paeniclostridium_sordellii_UMC178__.RAST.CDS.3052 or Paeniclostridium_sordellii_UMC178__.RAST.CDS.878 or Paeniclostridium_sordellii_UMC178__.RAST.CDS.3051 or Paeniclostridium_sordellii_UMC178__.RAST.CDS.3231.
- Acetyl-CoA + hydrogenphosphate <=> Acetyl phosphate + Coenzyme A in the cytoplasm. phosphotransacetylase (EC 2.3.1.8), no gene assigned.
- Acetate + ATP <=> Acetyl phosphate + ADP in the cytoplasm. acetate kinase (EC 2.7.2.1), encoded by Paeniclostridium_sordellii_UMC178__.RAST.CDS.2097.
- D-Glyceraldehyde + proton + Nicotinamide adenine dinucleotide - reduced <=> Glycerol + Nicotinamide adenine dinucleotide in the cytoplasm. alcohol dehydrogenase (glycerol) (EC 1.1.1.1), encoded by Paeniclostridium_sordellii_UMC178__.RAST.CDS.2659 or Paeniclostridium_sordellii_UMC178__.RAST.CDS.2954.
- butanol + Nicotinamide adenine dinucleotide <=> Butanal + proton + Nicotinamide adenine dinucleotide - reduced in the cytoplasm. alcohol dehydrogenase (butanol) (EC 1.1.1.-), encoded by Paeniclostridium_sordellii_UMC178__.RAST.CDS.1217 and unknown gene.
- 2 Ferricytochrome c + D-lactate => 2 Ferrocytochrome C + 2 proton + Pyruvate in the cytoplasm. D-Lactate dehydrogenase irreversible (EC 1.1.2.4, 1.1.2.5), encoded by Paeniclostridium_sordellii_UMC178__.RAST.CDS.2967.
- D-lactate + Ubiquinone-8 => Pyruvate + Ubiquinol-8 in the cytoplasm. D-lactate dehydrogenase (EC 1.1.2.4), encoded by Paeniclostridium_sordellii_UMC178__.RAST.CDS.2967.
- 2 Ferricytochrome c + L-lactate => 2 Ferrocytochrome C + 2 proton + Pyruvate in the cytoplasm. L-Lactate dehydrogenase, irreversible, encoded by Paeniclostridium_sordellii_UMC178__.RAST.CDS.1623 or Paeniclostridium_sordellii_UMC178__.RAST.CDS.2775.
- L-lactate + Ubiquinone-8 => Pyruvate + Ubiquinol-8 in the cytoplasm. L-Lactate dehydrogenase (ubiquinone) (EC 1.1.2.3), encoded by Paeniclostridium_sordellii_UMC178__.RAST.CDS.1623 or Paeniclostridium_sordellii_UMC178__.RAST.CDS.2775.
- L-lactate + Menaquinone 8 => Menaquinol 8 + Pyruvate in the cytoplasm. L-Lactate dehydrogenase (menaquinone) (EC 1.1.2.3), encoded by Paeniclostridium_sordellii_UMC178__.RAST.CDS.1623 or Paeniclostridium_sordellii_UMC178__.RAST.CDS.2775.
- L-malate + Nicotinamide adenine dinucleotide phosphate => Carbon dioxide + Nicotinamide adenine dinucleotide phosphate - reduced + Pyruvate in the cytoplasm. Malic Enzyme (NADP) (EC 1.1.1.40), encoded by Paeniclostridium_sordellii_UMC178__.RAST.CDS.119.
- Dihydroxyacetone phosphate => methylglyoxal + hydrogenphosphate in the cytoplasm. Methylglyoxal Synthase (EC 4.2.3.3), encoded by Paeniclostridium_sordellii_UMC178__.RAST.CDS.198.
- Reduced glutathione + methylglyoxal => (R)-S-lactoylglutathionate(1-) in the cytoplasm. Lactoylglutathione Lyase (EC 4.4.1.5), encoded by Paeniclostridium_sordellii_UMC178__.RAST.CDS.2441.

Genes: Paeniclostridium_sordellii_UMC178__.RAST.CDS.468, Paeniclostridium_sordellii_UMC178__.RAST.CDS.2954, Paeniclostridium_sordellii_UMC178__.RAST.CDS.966, Paeniclostridium_sordellii_UMC178__.RAST.CDS.1488, Paeniclostridium_sordellii_UMC178__.RAST.CDS.1487, Paeniclostridium_sordellii_UMC178__.RAST.CDS.2097, Paeniclostridium_sordellii_UMC178__.RAST.CDS.2659, Paeniclostridium_sordellii_UMC178__.RAST.CDS.1217, Paeniclostridium_sordellii_UMC178__.RAST.CDS.2967, Paeniclostridium_sordellii_UMC178__.RAST.CDS.2441, Paeniclostridium_sordellii_UMC178__.RAST.CDS.1623, Paeniclostridium_sordellii_UMC178__.RAST.CDS.2775, Paeniclostridium_sordellii_UMC178__.RAST.CDS.119, Paeniclostridium_sordellii_UMC178__.RAST.CDS.198, Paeniclostridium_sordellii_UMC178__.RAST.CDS.3232, Paeniclostridium_sordellii_UMC178__.RAST.CDS.3052, Paeniclostridium_sordellii_UMC178__.RAST.CDS.878, Paeniclostridium_sordellii_UMC178__.RAST.CDS.3051, Paeniclostridium_sordellii_UMC178__.RAST.CDS.3231, Paeniclostridium_sordellii_UMC178__.RAST.CDS.2182, Paeniclostridium_sordellii_UMC178__.RAST.CDS.172

Subsystem: Pyruvate metabolism